Glycerophospholipid metabolism in Marinobacter excellens HL 55
Subsystem of EMBL GEMs Marinobacter excellens HL 55, a genome-scale metabolic model of Marinobacter excellens HL 55. It holds 149 reactions and 23 genes.
The model file names no subsystems; reactions are grouped by the subsystem or pathway that their identifiers have in BiGG, VMH, KEGG or MetaCyc, so a group may be only a fragment of its pathway.

reaction | equation | compartment | EC | gene rule | PMID
2AGPEAT120: 2-acyl-glycerophospho-ethanolamine acyltransferase (n-C12:0) | 2-Acyl-sn-glycero-3-phosphoethanolamine (n-C12:0) + ATP + Dodecanoate (n-C12:0) -> AMP + Phosphatidylethanolamine (didodecanoyl, n-C12:0) + Diphosphate | cytosol | - | WP_044388376.1 | -
2AGPEAT140: 2-acyl-glycerophospho-ethanolamine acyltransferase (n-C14:0) | 2-Acyl-sn-glycero-3-phosphoethanolamine (n-C14:0) + ATP + Tetradecanoate (n-C14:0) -> AMP + Phosphatidylethanolamine (ditetradecanoyl, n-C14:0) + Diphosphate | cytosol | - | WP_044388376.1 | -
2AGPEAT141: 2-acyl-glycerophospho-ethanolamine acyltransferase (n-C14:1) | 2-Acyl-sn-glycero-3-phosphoethanolamine (n-C14:1) + ATP + Tetradecenoate (n-C14:1) -> AMP + Phosphatidylethanolamine (ditetradec-7-enoyl, n-C14:1) + Diphosphate | cytosol | - | WP_044388376.1 | -
2AGPEAT160: 2-acyl-glycerophospho-ethanolamine acyltransferase (n-C16:0) | 2-Acyl-sn-glycero-3-phosphoethanolamine (n-C16:0) + ATP + Hexadecanoate (n-C16:0) -> AMP + Phosphatidylethanolamine (dihexadecanoyl, n-C16:0) + Diphosphate | cytosol | 2.3.1.40 | WP_044388376.1 | -
2AGPEAT161: 2-acyl-glycerophospho-ethanolamine acyltransferase (n-C16:1) | 2-Acyl-sn-glycero-3-phosphoethanolamine (n-C16:1) + ATP + Hexadecenoate (n-C16:1) -> AMP + Phosphatidylethanolamine (dihexadec-9enoyl, n-C16:1) + Diphosphate | cytosol | - | WP_044388376.1 | -
2AGPEAT180: 2-acyl-glycerophospho-ethanolamine acyltransferase (n-C18:0) | 2-Acyl-sn-glycero-3-phosphoethanolamine (n-C18:0) + ATP + Octadecanoate (n-C18:0) -> AMP + Phosphatidylethanolamine (dioctadecanoyl, n-C18:0) + Diphosphate | cytosol | 2.3.1.40 | WP_044388376.1 | -
2AGPEAT181: 2-acyl-glycerophospho-ethanolamine acyltransferase (n-C18:1) | 2-Acyl-sn-glycero-3-phosphoethanolamine (n-C18:1) + ATP + Octadecenoate (n-C18:1) -> AMP + Phosphatidylethanolamine (dioctadec-11-enoyl, n-C18:1) + Diphosphate | cytosol | - | WP_044388376.1 | -
2AGPGAT120: 2-acyl-glycerophospho-glycerol acyltransferase (n-C12:0) | 2-Acyl-sn-glycero-3-phosphoglycerol (n-C12:0) + ATP + Dodecanoate (n-C12:0) -> AMP + Phosphatidylglycerol (didodecanoyl, n-C12:0) + Diphosphate | cytosol | - | WP_044388376.1 | -
2AGPGAT140: 2-acyl-glycerophospho-glycerol acyltransferase (n-C14:0) | 2-Acyl-sn-glycero-3-phosphoglycerol (n-C14:0) + ATP + Tetradecanoate (n-C14:0) -> AMP + Phosphatidylglycerol (ditetradecanoyl, n-C14:0) + Diphosphate | cytosol | - | WP_044388376.1 | -
2AGPGAT141: 2-acyl-glycerophospho-glycerol acyltransferase (n-C14:1) | 2-Acyl-sn-glycero-3-phosphoglycerol (n-C14:1) + ATP + Tetradecenoate (n-C14:1) -> AMP + Phosphatidylglycerol (ditetradec-7-enoyl, n-C14:1) + Diphosphate | cytosol | - | WP_044388376.1 | -
2AGPGAT160: 2-acyl-glycerophospho-glycerol acyltransferase (n-C16:0) | 2-Acyl-sn-glycero-3-phosphoglycerol (n-C16:0) + ATP + Hexadecanoate (n-C16:0) -> AMP + Phosphatidylglycerol (dihexadecanoyl, n-C16:0) + Diphosphate | cytosol | - | WP_044388376.1 | -
2AGPGAT161: 2-acyl-glycerophospho-glycerol acyltransferase (n-C16:1) | 2-Acyl-sn-glycero-3-phosphoglycerol (n-C16:1) + ATP + Hexadecenoate (n-C16:1) -> AMP + Phosphatidylglycerol (dihexadec-9-enoyl, n-C16:1) + Diphosphate | cytosol | - | WP_044388376.1 | -
2AGPGAT180: 2-acyl-glycerophospho-glycerol acyltransferase (n-C18:0) | 2-Acyl-sn-glycero-3-phosphoglycerol (n-C18:0) + ATP + Octadecanoate (n-C18:0) -> AMP + Phosphatidylglycerol (dioctadecanoyl, n-C18:0) + Diphosphate | cytosol | - | WP_044388376.1 | -
2AGPGAT181: 2-acyl-glycerophospho-glycerol acyltransferase (n-C18:1) | 2-Acyl-sn-glycero-3-phosphoglycerol (n-C18:1) + ATP + Octadecenoate (n-C18:1) -> AMP + Phosphatidylglycerol (dioctadec-11-enoyl, n-C18:1) + Diphosphate | cytosol | - | WP_044388376.1 | -
ACPPAT120: Acyl-(acyl carrier protein):phosphate acyltransferase (C12:0) | Dodecanoyl-ACP (n-C12:0ACP) + H+ + Phosphate -> Acyl carrier protein + Dodecanoly-phosphate (n-C12:0) | cytosol | - | WP_044386200.1 and WP_082049043.1 | -
APG3PAT120: Acyl-phosphate:glycerol-3-phosphate acyltransferase (C12:0) | Dodecanoly-phosphate (n-C12:0) + Glycerol 3-phosphate -> 1-dodecanoyl-sn-glycerol 3-phosphate + H+ + Phosphate | cytosol | - | WP_044387761.1 | -
AGPAT120: 1-tetradecanoyl-sn-glycerol 3-phosphate O-acyltransferase (n-C12:0) | 1-dodecanoyl-sn-glycerol 3-phosphate + Dodecanoyl-ACP (n-C12:0ACP) -> Acyl carrier protein + 1,2-didodecanoyl-sn-glycerol 3-phosphate | cytosol | 2.3.1.51 | WP_044389020.1 or WP_044389308.1 | -
DASYN120: CDP-diacylglycerol synthetase (n-C12:0) | CTP + H+ + 1,2-didodecanoyl-sn-glycerol 3-phosphate -> CDP-1,2-didodecanoylglycerol + Diphosphate | cytosol | 2.7.7.41 | WP_044389501.1 | -
PGSA120: Phosphatidylglycerol synthase (n-C12:0) | CDP-1,2-didodecanoylglycerol + Glycerol 3-phosphate -> CMP + H+ + Phosphatidylglycerophosphate (didodecanoyl, n-C12:0) | cytosol | 2.7.8.5 | WP_044385392.1 or WP_082049156.1 | -
PGPP120: Phosphatidylglycerol phosphate phosphatase (n-C14:0) | H2O + Phosphatidylglycerophosphate (didodecanoyl, n-C12:0) -> Phosphatidylglycerol (didodecanoyl, n-C12:0) + Phosphate | cytosol | 3.1.3.27 | WP_044387451.1 | -
PSSA120: Phosphatidylserine syntase (n-C12:0) | CDP-1,2-didodecanoylglycerol + L-Serine -> CMP + H+ + Phosphatidylserine (didodecanoyl, n-C12:0) | cytosol | 2.7.8.8 | WP_044387388.1 | -
PSD120: Phosphatidylserine decarboxylase (n-C12:0) | H+ + Phosphatidylserine (didodecanoyl, n-C12:0) -> CO2 + Phosphatidylethanolamine (didodecanoyl, n-C12:0) | cytosol | 4.1.1.65 | WP_044384206.1 | -
ACPPAT140: Acyl-(acyl carrier protein):phosphate acyltransferase (C14:0) | H+ + Myristoyl-ACP (n-C14:0ACP) + Phosphate -> Acyl carrier protein + Tetradecanoyl-phosphate (n-C14:0) | cytosol | - | WP_044386200.1 and WP_082049043.1 | -
APG3PAT140: Acyl-phosphate:glycerol-3-phosphate acyltransferase (C14:0) | Glycerol 3-phosphate + Tetradecanoyl-phosphate (n-C14:0) -> 1-tetradecanoyl-sn-glycerol 3-phosphate + H+ + Phosphate | cytosol | - | WP_044387761.1 | -
AGPAT140: 1-tetradecanoyl-sn-glycerol 3-phosphate O-acyltransferase (n-C14:0) | 1-tetradecanoyl-sn-glycerol 3-phosphate + Myristoyl-ACP (n-C14:0ACP) -> Acyl carrier protein + 1,2-ditetradecanoyl-sn-glycerol 3-phosphate | cytosol | 2.3.1.51 | WP_044389308.1 | -
DASYN140: CDP-diacylglycerol synthetase (n-C14:0) | CTP + H+ + 1,2-ditetradecanoyl-sn-glycerol 3-phosphate -> CDP-1,2-ditetradecanoylglycerol + Diphosphate | cytosol | 2.7.7.41 | - | -
PGSA140: Phosphatidylglycerol synthase (n-C14:0) | CDP-1,2-ditetradecanoylglycerol + Glycerol 3-phosphate -> CMP + H+ + Phosphatidylglycerophosphate (ditetradecanoyl, n-C14:0) | cytosol | - | WP_044385392.1 or WP_082049156.1 | -
PSSA140: Phosphatidylserine syntase (n-C14:0) | CDP-1,2-ditetradecanoylglycerol + L-Serine -> CMP + H+ + Phosphatidylserine (ditetradecanoyl, n-C14:0) | cytosol | - | - | -
PSD140: Phosphatidylserine decarboxylase (n-C14:0) | H+ + Phosphatidylserine (ditetradecanoyl, n-C14:0) -> CO2 + Phosphatidylethanolamine (ditetradecanoyl, n-C14:0) | cytosol | - | - | -
ACPPAT141: Acyl-(acyl carrier protein):phosphate acyltransferase (C14:1) | H+ + Phosphate + Cis-tetradec-7-enoyl-[acyl-carrier protein] (n-C14:1) -> Acyl carrier protein + Tetradecanoyl-phosphate (n-C14:1) | cytosol | - | WP_044386200.1 and WP_082049043.1 | -
APG3PAT141: Acyl-phosphate:glycerol-3-phosphate acyltransferase (C14:1) | Glycerol 3-phosphate + Tetradecanoyl-phosphate (n-C14:1) -> 1-tetradec-7-enoyl-sn-glycerol 3-phosphate + H+ + Phosphate | cytosol | - | WP_044387761.1 | -
AGPAT141: 1-tetradec-7-enoyl-sn-glycerol 3-phosphate O-acyltransferase (n-C14:1) | 1-tetradec-7-enoyl-sn-glycerol 3-phosphate + Cis-tetradec-7-enoyl-[acyl-carrier protein] (n-C14:1) -> Acyl carrier protein + 1,2-ditetradec-7-enoyl-sn-glycerol 3-phosphate | cytosol | 2.3.1.51 | WP_044389308.1 | -
DASYN141: CDP-diacylglycerol synthetase (n-C14:1) | CTP + H+ + 1,2-ditetradec-7-enoyl-sn-glycerol 3-phosphate -> CDP-1,2-ditetradec-7-enoylglycerol + Diphosphate | cytosol | 2.7.7.41 | - | -
PGSA141: Phosphatidylglycerol synthase (n-C14:1) | CDP-1,2-ditetradec-7-enoylglycerol + Glycerol 3-phosphate -> CMP + H+ + Phosphatidylglycerophosphate (ditetradec-7-enoyl, n-C14:1) | cytosol | - | WP_044385392.1 or WP_082049156.1 | -
PSSA141: Phosphatidylserine syntase (n-C14:1) | CDP-1,2-ditetradec-7-enoylglycerol + L-Serine -> CMP + H+ + Phosphatidylserine (ditetradec-7-enoyl, n-C14:1) | cytosol | - | - | -
PSD141: Phosphatidylserine decarboxylase (n-C14:1) | H+ + Phosphatidylserine (ditetradec-7-enoyl, n-C14:1) -> CO2 + Phosphatidylethanolamine (ditetradec-7-enoyl, n-C14:1) | cytosol | - | - | -
ACPPAT160: Acyl-(acyl carrier protein):phosphate acyltransferase (C16:0) | H+ + Palmitoyl-ACP (n-C16:0ACP) + Phosphate -> Acyl carrier protein + Hexadecanoyl-phosphate (n-C16:0) | cytosol | - | WP_044386200.1 and WP_082049043.1 | -
APG3PAT160: Acyl-phosphate:glycerol-3-phosphate acyltransferase (C16:0) | Glycerol 3-phosphate + Hexadecanoyl-phosphate (n-C16:0) -> 1-hexadecanoyl-sn-glycerol 3-phosphate + H+ + Phosphate | cytosol | - | WP_044387761.1 | -
AGPAT160: 1-hexadecanoyl-sn-glycerol 3-phosphate O-acyltransferase (n-C16:0) | 1-hexadecanoyl-sn-glycerol 3-phosphate + Palmitoyl-ACP (n-C16:0ACP) -> Acyl carrier protein + 1,2-dihexadecanoyl-sn-glycerol 3-phosphate | cytosol | 2.3.1.51 | WP_044386729.1 or WP_044389020.1 or WP_044389308.1 | -
DASYN160: CDP-diacylglycerol synthetase (n-C16:0) | CTP + H+ + 1,2-dihexadecanoyl-sn-glycerol 3-phosphate -> CDP-1,2-dihexadecanoylglycerol + Diphosphate | cytosol | 2.7.7.41 | WP_044389300.1 or WP_044389501.1 | -
PGSA160: Phosphatidylglycerol synthase (n-C16:0) | CDP-1,2-dihexadecanoylglycerol + Glycerol 3-phosphate -> CMP + H+ + Phosphatidylglycerophosphate (dihexadecanoyl, n-C16:0) | cytosol | 2.7.8.5 | WP_044385392.1 or WP_082049156.1 | -
PGPP160: Phosphatidylglycerol phosphate phosphatase (n-C16:0) | H2O + Phosphatidylglycerophosphate (dihexadecanoyl, n-C16:0) -> Phosphatidylglycerol (dihexadecanoyl, n-C16:0) + Phosphate | cytosol | 3.1.3.27 | WP_044387451.1 | -
PSSA160: Phosphatidylserine syntase (n-C16:0) | CDP-1,2-dihexadecanoylglycerol + L-Serine -> CMP + H+ + Phosphatidylserine (dihexadecanoyl, n-C16:0) | cytosol | 2.7.8.8 | WP_044387388.1 | -
PSD160: Phosphatidylserine decarboxylase (n-C16:0) | H+ + Phosphatidylserine (dihexadecanoyl, n-C16:0) -> CO2 + Phosphatidylethanolamine (dihexadecanoyl, n-C16:0) | cytosol | 4.1.1.65 | WP_044384206.1 | -
ACPPAT161: Acyl-(acyl carrier protein):phosphate acyltransferase (C16:1) | H+ + Cis-hexadec-9-enoyl-[acyl-carrier protein] (n-C16:1) + Phosphate -> Acyl carrier protein + Hexadecanoyl-phosphate (n-C16:1) | cytosol | - | WP_044386200.1 and WP_082049043.1 | -
APG3PAT161: Acyl-phosphate:glycerol-3-phosphate acyltransferase (C16:1) | Glycerol 3-phosphate + Hexadecanoyl-phosphate (n-C16:1) -> 1-hexadec-9-enoyl-sn-glycerol 3-phosphate + H+ + Phosphate | cytosol | - | WP_044387761.1 | -
AGPAT161: 1-hexadec-7-enoyl-sn-glycerol 3-phosphate O-acyltransferase (n-C16:1) | 1-hexadec-9-enoyl-sn-glycerol 3-phosphate + Cis-hexadec-9-enoyl-[acyl-carrier protein] (n-C16:1) -> Acyl carrier protein + 1,2-dihexadec-9-enoyl-sn-glycerol 3-phosphate | cytosol | 2.3.1.51 | WP_044389020.1 or WP_044389308.1 | -
DASYN161: CDP-diacylglycerol synthetase (n-C16:1) | CTP + H+ + 1,2-dihexadec-9-enoyl-sn-glycerol 3-phosphate -> CDP-1,2-dihexadec-9-enoylglycerol + Diphosphate | cytosol | 2.7.7.41 | WP_044389501.1 | -
PGSA161: Phosphatidylglycerol synthase (n-C16:1) | CDP-1,2-dihexadec-9-enoylglycerol + Glycerol 3-phosphate -> CMP + H+ + Phosphatidylglycerophosphate (dihexadec-9-enoyl, n-C16:1) | cytosol | 2.7.8.5 | WP_044385392.1 or WP_082049156.1 | -
PGPP161: Phosphatidylglycerol phosphate phosphatase (n-C16:1) | H2O + Phosphatidylglycerophosphate (dihexadec-9-enoyl, n-C16:1) -> Phosphatidylglycerol (dihexadec-9-enoyl, n-C16:1) + Phosphate | cytosol | 3.1.3.27 | WP_044387451.1 | -
PSSA161: Phosphatidylserine syntase (n-C16:1) | CDP-1,2-dihexadec-9-enoylglycerol + L-Serine -> CMP + H+ + Phosphatidylserine (dihexadec-9-enoyl, n-C16:1) | cytosol | 2.7.8.8 | WP_044387388.1 | -
PSD161: Phosphatidylserine decarboxylase (n-C16:1) | H+ + Phosphatidylserine (dihexadec-9-enoyl, n-C16:1) -> CO2 + Phosphatidylethanolamine (dihexadec-9enoyl, n-C16:1) | cytosol | 4.1.1.65 | WP_044384206.1 | -
ACPPAT180: Acyl-(acyl carrier protein):phosphate acyltransferase (C18:0) | H+ + Octadecanoyl-ACP (n-C18:0ACP) + Phosphate -> Acyl carrier protein + Octadecanoyl-phosphate (n-C18:0) | cytosol | - | WP_044386200.1 and WP_082049043.1 | -
APG3PAT180: Acyl-phosphate:glycerol-3-phosphate acyltransferase (C18:0) | Glycerol 3-phosphate + Octadecanoyl-phosphate (n-C18:0) -> 1-octadecanoyl-sn-glycerol 3-phosphate + H+ + Phosphate | cytosol | - | WP_044387761.1 | -
AGPAT180: 1-octadecanoyl-sn-glycerol 3-phosphate O-acyltransferase (n-C18:0) | 1-octadecanoyl-sn-glycerol 3-phosphate + Octadecanoyl-ACP (n-C18:0ACP) -> Acyl carrier protein + 1,2-dioctadecanoyl-sn-glycerol 3-phosphate | cytosol | 2.3.1.51 | WP_044389020.1 or WP_044389308.1 | -
DASYN180: CDP-diacylglycerol synthetase (n-C18:0) | CTP + H+ + 1,2-dioctadecanoyl-sn-glycerol 3-phosphate -> CDP-1,2-dioctadecanoylglycerol + Diphosphate | cytosol | 2.7.7.41 | WP_044389501.1 | -
PGSA180: Phosphatidylglycerol synthase (n-C18:0) | CDP-1,2-dioctadecanoylglycerol + Glycerol 3-phosphate -> CMP + H+ + Phosphatidylglycerophosphate (dioctadecanoyl, n-C18:0) | cytosol | 2.7.8.5 | WP_044385392.1 or WP_082049156.1 | -
PGPP180: Phosphatidylglycerol phosphate phosphatase (n-C18:0) | H2O + Phosphatidylglycerophosphate (dioctadecanoyl, n-C18:0) -> Phosphatidylglycerol (dioctadecanoyl, n-C18:0) + Phosphate | cytosol | 3.1.3.27 | WP_044387451.1 | -
PSSA180: Phosphatidylserine syntase (n-C18:0) | CDP-1,2-dioctadecanoylglycerol + L-Serine -> CMP + H+ + Phosphatidylserine (dioctadecanoyl, n-C18:0) | cytosol | 2.7.8.8 | WP_044387388.1 | -
PSD180: Phosphatidylserine decarboxylase (n-C18:0) | H+ + Phosphatidylserine (dioctadecanoyl, n-C18:0) -> CO2 + Phosphatidylethanolamine (dioctadecanoyl, n-C18:0) | cytosol | 4.1.1.65 | WP_044384206.1 | -
ACPPAT181: Acyl-(acyl carrier protein):phosphate acyltransferase (C18:1) | H+ + Cis-octadec-11-enoyl-[acyl-carrier protein] (n-C18:1) + Phosphate -> Acyl carrier protein + Octadecanoyl-phosphate (n-C18:1) | cytosol | - | WP_044386200.1 and WP_082049043.1 | -
APG3PAT181: Acyl-phosphate:glycerol-3-phosphate acyltransferase (C18:1) | Glycerol 3-phosphate + Octadecanoyl-phosphate (n-C18:1) -> 1-octadec-11-enoyl-sn-glycerol 3-phosphate + H+ + Phosphate | cytosol | - | WP_044387761.1 | -
AGPAT181: 1-octadec-7-enoyl-sn-glycerol 3-phosphate O-acyltransferase (n-C18:1) | 1-octadec-11-enoyl-sn-glycerol 3-phosphate + Cis-octadec-11-enoyl-[acyl-carrier protein] (n-C18:1) -> Acyl carrier protein + 1,2-dioctadec-11-enoyl-sn-glycerol 3-phosphate | cytosol | 2.3.1.51 | WP_044389020.1 or WP_044389308.1 | -
DASYN181: CDP-diacylglycerol synthetase (n-C18:1) | CTP + H+ + 1,2-dioctadec-11-enoyl-sn-glycerol 3-phosphate -> CDP-1,2-dioctadec-11-enoylglycerol + Diphosphate | cytosol | 2.7.7.41 | WP_044389501.1 | -
PGSA181: Phosphatidylglycerol synthase (n-C18:1) | CDP-1,2-dioctadec-11-enoylglycerol + Glycerol 3-phosphate -> CMP + H+ + Phosphatidylglycerophosphate (dioctadec-11-enoyl, n-C18:1) | cytosol | 2.7.8.5 | WP_044385392.1 or WP_082049156.1 | -
PGPP181: Phosphatidylglycerol phosphate phosphatase (n-C18:1) | H2O + Phosphatidylglycerophosphate (dioctadec-11-enoyl, n-C18:1) -> Phosphatidylglycerol (dioctadec-11-enoyl, n-C18:1) + Phosphate | cytosol | 3.1.3.27 | WP_044387451.1 | -
PSSA181: Phosphatidylserine syntase (n-C18:1) | CDP-1,2-dioctadec-11-enoylglycerol + L-Serine -> CMP + H+ + Phosphatidylserine (dioctadec-11-enoyl, n-C18:1) | cytosol | 2.7.8.8 | WP_044387388.1 | -
PSD181: Phosphatidylserine decarboxylase (n-C18:1) | H+ + Phosphatidylserine (dioctadec-11-enoyl, n-C18:1) -> CO2 + Phosphatidylethanolamine (dioctadec-11-enoyl, n-C18:1) | cytosol | 4.1.1.65 | WP_044384206.1 | -
GPDDA2: Glycerophosphodiester phosphodiesterase (Glycerophosphoethanolamine) | Sn-Glycero-3-phosphoethanolamine + H2O -> Ethanolamine + Glycerol 3-phosphate + H+ | cytosol | 3.1.4.46 | WP_044386178.1 or WP_044386298.1 | -
G3PAT120: Glycerol-3-phosphate acyltransferase (C12:0) | Dodecanoyl-ACP (n-C12:0ACP) + Glycerol 3-phosphate -> 1-dodecanoyl-sn-glycerol 3-phosphate + Acyl carrier protein | cytosol | 2.3.1.15 | WP_044387002.1 | -
G3PAT160: Glycerol-3-phosphate acyltransferase (C16:0) | Glycerol 3-phosphate + Palmitoyl-ACP (n-C16:0ACP) -> 1-hexadecanoyl-sn-glycerol 3-phosphate + Acyl carrier protein | cytosol | 2.3.1.15 | WP_044387002.1 | -
G3PAT161: Glycerol-3-phosphate acyltransferase (C16:1) | Glycerol 3-phosphate + Cis-hexadec-9-enoyl-[acyl-carrier protein] (n-C16:1) -> 1-hexadec-9-enoyl-sn-glycerol 3-phosphate + Acyl carrier protein | cytosol | 2.3.1.15 | WP_044387002.1 | -
G3PAT180: Glycerol-3-phosphate acyltransferase (C18:0) | Glycerol 3-phosphate + Octadecanoyl-ACP (n-C18:0ACP) -> 1-octadecanoyl-sn-glycerol 3-phosphate + Acyl carrier protein | cytosol | 2.3.1.15 | WP_044387002.1 | -
G3PAT181: Glycerol-3-phosphate acyltransferase (C18:1) | Glycerol 3-phosphate + Cis-octadec-11-enoyl-[acyl-carrier protein] (n-C18:1) -> 1-octadec-11-enoyl-sn-glycerol 3-phosphate + Acyl carrier protein | cytosol | 2.3.1.15 | WP_044387002.1 | -
G3PD1: Glycerol-3-phosphate dehydrogenase (NAD) | Glycerol 3-phosphate + Nicotinamide adenine dinucleotide <-> Dihydroxyacetone phosphate + H+ + Nicotinamide adenine dinucleotide - reduced | cytosol | 1.1.1.94 | WP_082049145.1 | -
GPDDA4: Glycerophosphodiester phosphodiesterase (Glycerophosphoglycerol) | Glycerophosphoglycerol + H2O -> Glycerol + Glycerol 3-phosphate + H+ | cytosol | 3.1.4.46 | WP_044386178.1 or WP_044386298.1 | -
PGPP120pp: Phosphatidylglycerol phosphate phosphatase (periplasm, n-C14:0) | H2O + Phosphatidylglycerophosphate (didodecanoyl, n-C12:0) -> Phosphatidylglycerol (didodecanoyl, n-C12:0) + Phosphate | periplasm | 3.1.3.27 | WP_044387451.1 | -
CLPNS120pp: Cardiolipin synthase (periplasmic, n-C12:0) | 2 Phosphatidylglycerol (didodecanoyl, n-C12:0) <-> Cardiolipin (tetradodecanoyl, n-C12:0) + Glycerol | periplasm | - | WP_044386662.1 or WP_044386855.1 or WP_044387919.1 | -
CLPNH120pp: Cardiolipin hydrolase (periplasm, n-C12:0) | Cardiolipin (tetradodecanoyl, n-C12:0) + H2O -> H+ + 1,2-didodecanoyl-sn-glycerol 3-phosphate + Phosphatidylglycerol (didodecanoyl, n-C12:0) | periplasm | - | - | -
PLIPA2A120pp: Phospholipase A2 (phosphatidate, n-C12:0) (periplasm) | H2O + 1,2-didodecanoyl-sn-glycerol 3-phosphate -> 1-dodecanoyl-sn-glycerol 3-phosphate + Dodecanoate (n-C12:0) + H+ | periplasm | 3.1.1.4 | WP_044388007.1 | -
LPLIPAL1A120pp: Lysophospholipase L1 (2-acylglycerophosphotidate, n-C12:0) (periplasm) | 1-dodecanoyl-sn-glycerol 3-phosphate + H2O -> Dodecanoate (n-C12:0) + Glycerol 3-phosphate + H+ | periplasm | 3.1.1.5 | WP_044385150.1 | -
PLIPA1G120pp: Phospholipase A1 (phosphatidylglycerol, n-C12:0) (periplasm) | H2O + Phosphatidylglycerol (didodecanoyl, n-C12:0) -> 2-Acyl-sn-glycero-3-phosphoglycerol (n-C12:0) + Dodecanoate (n-C12:0) + H+ | periplasm | - | WP_044388007.1 | -
PLIPA2G120pp: Phospholipase A2 (phosphatidylglycerol, n-C12:0) (periplasm) | H2O + Phosphatidylglycerol (didodecanoyl, n-C12:0) -> 1-Acyl-sn-glycero-3-phosphoglycerol (n-C12:0) + Dodecanoate (n-C12:0) + H+ | periplasm | - | WP_044388007.1 | -
LPLIPAL1G120pp: Lysophospholipase L1 (2-acylglycerophosphoglycerol, n-C12:0) (periplasm) | 1-Acyl-sn-glycero-3-phosphoglycerol (n-C12:0) + H2O -> Dodecanoate (n-C12:0) + Glycerophosphoglycerol + H+ | periplasm | - | WP_044385150.1 | -
CLPNS160pp: Cardiolipin synthase (periplasmic, n-C16:0) | 2 Phosphatidylglycerol (dihexadecanoyl, n-C16:0) <-> Cardiolipin (tetrahexadecanoyl, n-C16:0) + Glycerol | periplasm | - | WP_044386662.1 or WP_044386855.1 or WP_044387919.1 | -
CLPNH160pp: Cardiolipin hydrolase (periplasm, n-C16:0) | Cardiolipin (tetrahexadecanoyl, n-C16:0) + H2O -> H+ + 1,2-dihexadecanoyl-sn-glycerol 3-phosphate + Phosphatidylglycerol (dihexadecanoyl, n-C16:0) | periplasm | - | - | -
PLIPA2A160pp: Phospholipase A2 (phosphatidate, n-C16:0) (periplasm) | H2O + 1,2-dihexadecanoyl-sn-glycerol 3-phosphate -> 1-hexadecanoyl-sn-glycerol 3-phosphate + H+ + Hexadecanoate (n-C16:0) | periplasm | 3.1.1.4 | WP_044388007.1 | -
LPLIPAL1A160pp: Lysophospholipase L1 (2-acylglycerophosphotidate, n-C16:0) (periplasm) | 1-hexadecanoyl-sn-glycerol 3-phosphate + H2O -> Glycerol 3-phosphate + H+ + Hexadecanoate (n-C16:0) | periplasm | 3.1.1.5 | WP_044385150.1 | -
PLIPA1G160pp: Phospholipase A1 (phosphatidylglycerol, n-C16:0) (periplasm) | H2O + Phosphatidylglycerol (dihexadecanoyl, n-C16:0) -> 2-Acyl-sn-glycero-3-phosphoglycerol (n-C16:0) + H+ + Hexadecanoate (n-C16:0) | periplasm | - | WP_044388007.1 | -
PLIPA2G160pp: Phospholipase A2 (phosphatidylglycerol, n-C16:0) (periplasm) | H2O + Phosphatidylglycerol (dihexadecanoyl, n-C16:0) -> 1-Acyl-sn-glycero-3-phosphoglycerol (n-C16:0) + H+ + Hexadecanoate (n-C16:0) | periplasm | - | WP_044388007.1 | -
LPLIPAL1G160pp: Lysophospholipase L1 (2-acylglycerophosphoglycerol, n-C16:0) (periplasm) | 1-Acyl-sn-glycero-3-phosphoglycerol (n-C16:0) + H2O -> Glycerophosphoglycerol + H+ + Hexadecanoate (n-C16:0) | periplasm | - | WP_044385150.1 | -
CLPNS161pp: Cardiolipin synthase (periplasmic, n-C16:1) | 2 Phosphatidylglycerol (dihexadec-9-enoyl, n-C16:1) <-> Cardiolipin (tetrahexadec-9-enoyl, n-C16:1) + Glycerol | periplasm | - | WP_044386662.1 or WP_044386855.1 or WP_044387919.1 | -
CLPNH161pp: Cardiolipin hydrolase (periplasm, n-C16:1) | Cardiolipin (tetrahexadec-9-enoyl, n-C16:1) + H2O -> H+ + 1,2-dihexadec-9-enoyl-sn-glycerol 3-phosphate + Phosphatidylglycerol (dihexadec-9-enoyl, n-C16:1) | periplasm | - | - | -
PLIPA2A161pp: Phospholipase A2 (phosphatidate, n-C16:1) (periplasm) | H2O + 1,2-dihexadec-9-enoyl-sn-glycerol 3-phosphate -> 1-hexadec-9-enoyl-sn-glycerol 3-phosphate + H+ + Hexadecenoate (n-C16:1) | periplasm | - | WP_044388007.1 | -
LPLIPAL1A161pp: Lysophospholipase L1 (2-acylglycerophosphotidate, n-C16:1) (periplasm) | 1-hexadec-9-enoyl-sn-glycerol 3-phosphate + H2O -> Glycerol 3-phosphate + H+ + Hexadecenoate (n-C16:1) | periplasm | - | WP_044385150.1 | -
PLIPA1G161pp: Phospholipase A1 (phosphatidylglycerol, n-C16:1) (periplasm) | H2O + Phosphatidylglycerol (dihexadec-9-enoyl, n-C16:1) -> 2-Acyl-sn-glycero-3-phosphoglycerol (n-C16:1) + H+ + Hexadecenoate (n-C16:1) | periplasm | - | WP_044388007.1 | -
PLIPA2G161pp: Phospholipase A2 (phosphatidylglycerol, n-C16:1) (periplasm) | H2O + Phosphatidylglycerol (dihexadec-9-enoyl, n-C16:1) -> 1-Acyl-sn-glycero-3-phosphoglycerol (n-C16:1) + H+ + Hexadecenoate (n-C16:1) | periplasm | - | WP_044388007.1 | -
LPLIPAL1G161pp: Lysophospholipase L1 (2-acylglycerophosphoglycerol, n-C16:1) (periplasm) | 1-Acyl-sn-glycero-3-phosphoglycerol (n-C16:1) + H2O -> Glycerophosphoglycerol + H+ + Hexadecenoate (n-C16:1) | periplasm | - | WP_044385150.1 | -
CLPNS180pp: Cardiolipin synthase (periplasmic, n-C18:0) | 2 Phosphatidylglycerol (dioctadecanoyl, n-C18:0) <-> Cardiolipin (tetraoctadecanoyl, n-C18:0) + Glycerol | periplasm | - | WP_044386662.1 or WP_044386855.1 or WP_044387919.1 | -
CLPNH180pp: Cardiolipin hydrolase (periplasm, n-C18:0) | Cardiolipin (tetraoctadecanoyl, n-C18:0) + H2O -> H+ + 1,2-dioctadecanoyl-sn-glycerol 3-phosphate + Phosphatidylglycerol (dioctadecanoyl, n-C18:0) | periplasm | - | - | -
PLIPA2A180pp: Phospholipase A2 (phosphatidate, n-C18:0) (periplasm) | H2O + 1,2-dioctadecanoyl-sn-glycerol 3-phosphate -> 1-octadecanoyl-sn-glycerol 3-phosphate + H+ + Octadecanoate (n-C18:0) | periplasm | 3.1.1.4 | WP_044388007.1 | -
LPLIPAL1A180pp: Lysophospholipase L1 (2-acylglycerophosphotidate, n-C18:0) (periplasm) | 1-octadecanoyl-sn-glycerol 3-phosphate + H2O -> Glycerol 3-phosphate + H+ + Octadecanoate (n-C18:0) | periplasm | 3.1.1.5 | WP_044385150.1 | -
PLIPA1G180pp: Phospholipase A1 (phosphatidylglycerol, n-C18:0) (periplasm) | H2O + Phosphatidylglycerol (dioctadecanoyl, n-C18:0) -> 2-Acyl-sn-glycero-3-phosphoglycerol (n-C18:0) + H+ + Octadecanoate (n-C18:0) | periplasm | - | WP_044388007.1 | -
PLIPA2G180pp: Phospholipase A2 (phosphatidylglycerol, n-C18:0) (periplasm) | H2O + Phosphatidylglycerol (dioctadecanoyl, n-C18:0) -> 1-Acyl-sn-glycero-3-phosphoglycerol (n-C18:0) + H+ + Octadecanoate (n-C18:0) | periplasm | - | WP_044388007.1 | -
LPLIPAL1G180pp: Lysophospholipase L1 (2-acylglycerophosphoglycerol, n-C18:0) (periplasm) | 1-Acyl-sn-glycero-3-phosphoglycerol (n-C18:0) + H2O -> Glycerophosphoglycerol + H+ + Octadecanoate (n-C18:0) | periplasm | - | WP_044385150.1 | -
CLPNS181pp: Cardiolipin synthase (periplasmic, n-C18:1) | 2 Phosphatidylglycerol (dioctadec-11-enoyl, n-C18:1) <-> Cardiolipin (tetraoctadec-11-enoyl, n-C18:1) + Glycerol | periplasm | - | WP_044386662.1 or WP_044386855.1 or WP_044387919.1 | -
CLPNH181pp: Cardiolipin hydrolase (periplasm, n-C18:1) | Cardiolipin (tetraoctadec-11-enoyl, n-C18:1) + H2O -> H+ + 1,2-dioctadec-11-enoyl-sn-glycerol 3-phosphate + Phosphatidylglycerol (dioctadec-11-enoyl, n-C18:1) | periplasm | - | - | -
PLIPA2A181pp: Phospholipase A2 (phosphatidate, n-C18:1) (periplasm) | H2O + 1,2-dioctadec-11-enoyl-sn-glycerol 3-phosphate -> 1-octadec-11-enoyl-sn-glycerol 3-phosphate + H+ + Octadecenoate (n-C18:1) | periplasm | - | WP_044388007.1 | -
LPLIPAL1A181pp: Lysophospholipase L1 (2-acylglycerophosphotidate, n-C18:1) (periplasm) | 1-octadec-11-enoyl-sn-glycerol 3-phosphate + H2O -> Glycerol 3-phosphate + H+ + Octadecenoate (n-C18:1) | periplasm | - | WP_044385150.1 | -
PLIPA1G181pp: Phospholipase A1 (phosphatidylglycerol, n-C18:1) (periplasm) | H2O + Phosphatidylglycerol (dioctadec-11-enoyl, n-C18:1) -> 2-Acyl-sn-glycero-3-phosphoglycerol (n-C18:1) + H+ + Octadecenoate (n-C18:1) | periplasm | - | WP_044388007.1 | -
PLIPA2G181pp: Phospholipase A2 (phosphatidylglycerol, n-C18:1) (periplasm) | H2O + Phosphatidylglycerol (dioctadec-11-enoyl, n-C18:1) -> 1-Acyl-sn-glycero-3-phosphoglycerol (n-C18:1) + H+ + Octadecenoate (n-C18:1) | periplasm | - | WP_044388007.1 | -
LPLIPAL1G181pp: Lysophospholipase L1 (2-acylglycerophosphoglycerol, n-C18:1) (periplasm) | 1-Acyl-sn-glycero-3-phosphoglycerol (n-C18:1) + H2O -> Glycerophosphoglycerol + H+ + Octadecenoate (n-C18:1) | periplasm | - | WP_044385150.1 | -
PGPP140pp: Phosphatidylglycerol phosphate phosphatase (periplasm, n-C14:0) | H2O + Phosphatidylglycerophosphate (ditetradecanoyl, n-C14:0) -> Phosphatidylglycerol (ditetradecanoyl, n-C14:0) + Phosphate | periplasm | - | - | -
PLIPA1G140pp: Phospholipase A1 (phosphatidylglycerol, n-C14:0) (periplasm) | H2O + Phosphatidylglycerol (ditetradecanoyl, n-C14:0) -> 2-Acyl-sn-glycero-3-phosphoglycerol (n-C14:0) + H+ + Tetradecanoate (n-C14:0) | periplasm | - | WP_044388007.1 | -
PLIPA2G140pp: Phospholipase A2 (phosphatidylglycerol, n-C14:0) (periplasm) | H2O + Phosphatidylglycerol (ditetradecanoyl, n-C14:0) -> 1-Acyl-sn-glycero-3-phosphoglycerol (n-C14:0) + H+ + Tetradecanoate (n-C14:0) | periplasm | - | WP_044388007.1 | -
LPLIPAL1G140pp: Lysophospholipase L1 (2-acylglycerophosphoglycerol, n-C14:0) (periplasm) | 1-Acyl-sn-glycero-3-phosphoglycerol (n-C14:0) + H2O -> Glycerophosphoglycerol + H+ + Tetradecanoate (n-C14:0) | periplasm | - | WP_044385150.1 | -
PGPP141pp: Phosphatidylglycerol phosphate phosphatase (periplasm, n-C14:1) | H2O + Phosphatidylglycerophosphate (ditetradec-7-enoyl, n-C14:1) -> Phosphatidylglycerol (ditetradec-7-enoyl, n-C14:1) + Phosphate | periplasm | - | - | -
PLIPA1G141pp: Phospholipase A1 (phosphatidylglycerol, n-C14:1) (periplasm) | H2O + Phosphatidylglycerol (ditetradec-7-enoyl, n-C14:1) -> 2-Acyl-sn-glycero-3-phosphoglycerol (n-C14:1) + H+ + Tetradecenoate (n-C14:1) | periplasm | - | WP_044388007.1 | -
PLIPA2G141pp: Phospholipase A2 (phosphatidylglycerol, n-C14:1) (periplasm) | H2O + Phosphatidylglycerol (ditetradec-7-enoyl, n-C14:1) -> 1-Acyl-sn-glycero-3-phosphoglycerol (n-C14:1) + H+ + Tetradecenoate (n-C14:1) | periplasm | - | WP_044388007.1 | -
LPLIPAL1G141pp: Lysophospholipase L1 (2-acylglycerophosphoglycerol, n-C14:1) (periplasm) | 1-Acyl-sn-glycero-3-phosphoglycerol (n-C14:1) + H2O -> Glycerophosphoglycerol + H+ + Tetradecenoate (n-C14:1) | periplasm | - | WP_044385150.1 | -
PGPP160pp: Phosphatidylglycerol phosphate phosphatase (periplasm, n-C16:0) | H2O + Phosphatidylglycerophosphate (dihexadecanoyl, n-C16:0) -> Phosphatidylglycerol (dihexadecanoyl, n-C16:0) + Phosphate | periplasm | 3.1.3.27 | WP_044387451.1 | -
PGPP161pp: Phosphatidylglycerol phosphate phosphatase (periplasm, n-C16:1) | H2O + Phosphatidylglycerophosphate (dihexadec-9-enoyl, n-C16:1) -> Phosphatidylglycerol (dihexadec-9-enoyl, n-C16:1) + Phosphate | periplasm | 3.1.3.27 | WP_044387451.1 | -
PGPP180pp: Phosphatidylglycerol phosphate phosphatase (periplasm, n-C18:0) | H2O + Phosphatidylglycerophosphate (dioctadecanoyl, n-C18:0) -> Phosphatidylglycerol (dioctadecanoyl, n-C18:0) + Phosphate | periplasm | 3.1.3.27 | WP_044387451.1 | -
PGPP181pp: Phosphatidylglycerol phosphate phosphatase (periplasm, n-C18:1) | H2O + Phosphatidylglycerophosphate (dioctadec-11-enoyl, n-C18:1) -> Phosphatidylglycerol (dioctadec-11-enoyl, n-C18:1) + Phosphate | periplasm | 3.1.3.27 | WP_044387451.1 | -
PLIPA1E120pp: Phospholipase A1 (phosphatidylethanolamine, n-C12:0) (periplasm) | H2O + Phosphatidylethanolamine (didodecanoyl, n-C12:0) -> 2-Acyl-sn-glycero-3-phosphoethanolamine (n-C12:0) + Dodecanoate (n-C12:0) + H+ | periplasm | - | WP_044388007.1 | -
PLIPA1E140pp: Phospholipase A1 (phosphatidylethanolamine, n-C14:0) (periplasm) | H2O + Phosphatidylethanolamine (ditetradecanoyl, n-C14:0) -> 2-Acyl-sn-glycero-3-phosphoethanolamine (n-C14:0) + H+ + Tetradecanoate (n-C14:0) | periplasm | - | WP_044388007.1 | -
PLIPA1E141pp: Phospholipase A1 (phosphatidylethanolamine, n-C14:1) (periplasm) | H2O + Phosphatidylethanolamine (ditetradec-7-enoyl, n-C14:1) -> 2-Acyl-sn-glycero-3-phosphoethanolamine (n-C14:1) + H+ + Tetradecenoate (n-C14:1) | periplasm | - | WP_044388007.1 | -
PLIPA1E160pp: Phospholipase A1 (phosphatidylethanolamine, n-C16:0) (periplasm) | H2O + Phosphatidylethanolamine (dihexadecanoyl, n-C16:0) -> 2-Acyl-sn-glycero-3-phosphoethanolamine (n-C16:0) + H+ + Hexadecanoate (n-C16:0) | periplasm | 3.1.1.32 | WP_044388007.1 | -
PLIPA1E161pp: Phospholipase A1 (phosphatidylethanolamine, n-C16:1) (periplasm) | H2O + Phosphatidylethanolamine (dihexadec-9enoyl, n-C16:1) -> 2-Acyl-sn-glycero-3-phosphoethanolamine (n-C16:1) + H+ + Hexadecenoate (n-C16:1) | periplasm | - | WP_044388007.1 | -
PLIPA1E180pp: Phospholipase A1 (phosphatidylethanolamine, n-C18:0) (periplasm) | H2O + Phosphatidylethanolamine (dioctadecanoyl, n-C18:0) -> 2-Acyl-sn-glycero-3-phosphoethanolamine (n-C18:0) + H+ + Octadecanoate (n-C18:0) | periplasm | 3.1.1.32 | WP_044388007.1 | -
PLIPA1E181pp: Phospholipase A1 (phosphatidylethanolamine, n-C18:1) (periplasm) | H2O + Phosphatidylethanolamine (dioctadec-11-enoyl, n-C18:1) -> 2-Acyl-sn-glycero-3-phosphoethanolamine (n-C18:1) + H+ + Octadecenoate (n-C18:1) | periplasm | - | WP_044388007.1 | -
PLIPA2A140pp: Phospholipase A2 (phosphatidate, n-C14:0) (periplasm) | H2O + 1,2-ditetradecanoyl-sn-glycerol 3-phosphate -> 1-tetradecanoyl-sn-glycerol 3-phosphate + H+ + Tetradecanoate (n-C14:0) | periplasm | 3.1.1.4 | WP_044388007.1 | -
LPLIPAL1A140pp: Lysophospholipase L1 (2-acylglycerophosphotidate, n-C14:0) (periplasm) | 1-tetradecanoyl-sn-glycerol 3-phosphate + H2O -> Glycerol 3-phosphate + H+ + Tetradecanoate (n-C14:0) | periplasm | 3.1.1.5 | WP_044385150.1 | -
PLIPA2A141pp: Phospholipase A2 (phosphatidate, n-C14:1) (periplasm) | H2O + 1,2-ditetradec-7-enoyl-sn-glycerol 3-phosphate -> 1-tetradec-7-enoyl-sn-glycerol 3-phosphate + H+ + Tetradecenoate (n-C14:1) | periplasm | 3.1.1.4 | WP_044388007.1 | -
LPLIPAL1A141pp: Lysophospholipase L1 (2-acylglycerophosphotidate, n-C14:1) (periplasm) | 1-tetradec-7-enoyl-sn-glycerol 3-phosphate + H2O -> Glycerol 3-phosphate + H+ + Tetradecenoate (n-C14:1) | periplasm | 3.1.1.5 | WP_044385150.1 | -
PLIPA2E120pp: Phospholipase A2 (phosphatidylethanolamine, n-C12:0) (periplasm) | H2O + Phosphatidylethanolamine (didodecanoyl, n-C12:0) -> 1-Acyl-sn-glycero-3-phosphoethanolamine (n-C12:0) + Dodecanoate (n-C12:0) + H+ | periplasm | - | WP_044388007.1 | -
LPLIPAL1E120pp: Lysophospholipase L1 (2-acylglycerophosphoethanolamine, n-C12:0) (periplasm) | 1-Acyl-sn-glycero-3-phosphoethanolamine (n-C12:0) + H2O -> Dodecanoate (n-C12:0) + Sn-Glycero-3-phosphoethanolamine + H+ | periplasm | - | WP_044385150.1 | -
PLIPA2E140pp: Phospholipase A2 (phosphatidylethanolamine, n-C14:0) (periplasm) | H2O + Phosphatidylethanolamine (ditetradecanoyl, n-C14:0) -> 1-Acyl-sn-glycero-3-phosphoethanolamine (n-C14:0) + H+ + Tetradecanoate (n-C14:0) | periplasm | - | WP_044388007.1 | -
LPLIPAL1E140pp: Lysophospholipase L1 (2-acylglycerophosphoethanolamine, n-C14:0) (periplasm) | 1-Acyl-sn-glycero-3-phosphoethanolamine (n-C14:0) + H2O -> Sn-Glycero-3-phosphoethanolamine + H+ + Tetradecanoate (n-C14:0) | periplasm | - | WP_044385150.1 | -
PLIPA2E141pp: Phospholipase A2 (phosphatidylethanolamine, n-C14:1) (periplasm) | H2O + Phosphatidylethanolamine (ditetradec-7-enoyl, n-C14:1) -> 1-Acyl-sn-glycero-3-phosphoethanolamine (n-C14:1) + H+ + Tetradecenoate (n-C14:1) | periplasm | - | WP_044388007.1 | -
LPLIPAL1E141pp: Lysophospholipase L1 (2-acylglycerophosphoethanolamine, n-C14:1) (periplasm) | 1-Acyl-sn-glycero-3-phosphoethanolamine (n-C14:1) + H2O -> Sn-Glycero-3-phosphoethanolamine + H+ + Tetradecenoate (n-C14:1) | periplasm | - | WP_044385150.1 | -
PLIPA2E160pp: Phospholipase A2 (phosphatidylethanolamine, n-C16:0) (periplasm) | H2O + Phosphatidylethanolamine (dihexadecanoyl, n-C16:0) -> 1-Acyl-sn-glycero-3-phosphoethanolamine (n-C16:0) + H+ + Hexadecanoate (n-C16:0) | periplasm | - | WP_044388007.1 | -
LPLIPAL1E160pp: Lysophospholipase L1 (2-acylglycerophosphoethanolamine, n-C16:0) (periplasm) | 1-Acyl-sn-glycero-3-phosphoethanolamine (n-C16:0) + H2O -> Sn-Glycero-3-phosphoethanolamine + H+ + Hexadecanoate (n-C16:0) | periplasm | - | WP_044385150.1 | -
PLIPA2E161pp: Phospholipase A2 (phosphatidylethanolamine, n-C16:1) (periplasm) | H2O + Phosphatidylethanolamine (dihexadec-9enoyl, n-C16:1) -> 1-Acyl-sn-glycero-3-phosphoethanolamine (n-C16:1) + H+ + Hexadecenoate (n-C16:1) | periplasm | - | WP_044388007.1 | -
LPLIPAL1E161pp: Lysophospholipase L1 (2-acylglycerophosphoethanolamine, n-C16:1) (periplasm) | 1-Acyl-sn-glycero-3-phosphoethanolamine (n-C16:1) + H2O -> Sn-Glycero-3-phosphoethanolamine + H+ + Hexadecenoate (n-C16:1) | periplasm | - | WP_044385150.1 | -
PLIPA2E180pp: Phospholipase A2 (phosphatidylethanolamine, n-C18:0) (periplasm) | H2O + Phosphatidylethanolamine (dioctadecanoyl, n-C18:0) -> 1-Acyl-sn-glycero-3-phosphoethanolamine (n-C18:0) + H+ + Octadecanoate (n-C18:0) | periplasm | - | WP_044388007.1 | -
LPLIPAL1E180pp: Lysophospholipase L1 (2-acylglycerophosphoethanolamine, n-C18:0) (periplasm) | 1-Acyl-sn-glycero-3-phosphoethanolamine (n-C18:0) + H2O -> Sn-Glycero-3-phosphoethanolamine + H+ + Octadecanoate (n-C18:0) | periplasm | - | WP_044385150.1 | -
PLIPA2E181pp: Phospholipase A2 (phosphatidylethanolamine, n-C18:1) (periplasm) | H2O + Phosphatidylethanolamine (dioctadec-11-enoyl, n-C18:1) -> 1-Acyl-sn-glycero-3-phosphoethanolamine (n-C18:1) + H+ + Octadecenoate (n-C18:1) | periplasm | - | WP_044388007.1 | -
LPLIPAL1E181pp: Lysophospholipase L1 (2-acylglycerophosphoethanolamine, n-C18:1) (periplasm) | 1-Acyl-sn-glycero-3-phosphoethanolamine (n-C18:1) + H2O -> Sn-Glycero-3-phosphoethanolamine + H+ + Octadecenoate (n-C18:1) | periplasm | - | WP_044385150.1 | -

Genes: WP_044388376.1, WP_044386200.1, WP_082049043.1, WP_044389020.1, WP_044389308.1, WP_044386729.1, WP_044387761.1, WP_044386662.1, WP_044386855.1, WP_044387919.1, WP_044389501.1, WP_044389300.1, WP_044387002.1, WP_082049145.1, WP_044386178.1, WP_044386298.1, WP_044385150.1, WP_044387451.1, WP_044385392.1, WP_082049156.1, WP_044388007.1, WP_044384206.1, WP_044387388.1